Vitamin B6 metabolism - Actimicrobium sp. CCC2.4
KEGG pathway actb00750
Organism: Actimicrobium sp. CCC2.4 (Prokaryotes > Bacteria > Betaproteobacteria > Actimicrobium)
Projected from a reference pathway through KEGG orthologs, so not all of it need apply to this organism.
Class: Metabolism > Metabolism of cofactors and vitamins

Reactions:
* 2-Oxo-3-hydroxy-4-phosphobutanoate <=> O-Phospho-4-hydroxy-L-threonine. O-Phospho-4-hydroxy-L-threonine + 2-Oxoglutarate <=> 2-Oxo-3-hydroxy-4-phosphobutanoate + L-Glutamate (R05085, EC 2.6.1.52). Catalysed by phosphoserine aminotransferase: serC (RHM62_17605).
* 3-Amino-2-oxopropyl phosphate => Pyridoxine phosphate. 3-Amino-2-oxopropyl phosphate + 1-Deoxy-D-xylulose 5-phosphate <=> Pyridoxine phosphate + Orthophosphate + 2 H2O (R05838, EC 2.6.99.2). Catalysed by pyridoxine 5-phosphate synthase: RHM62_04260, RHM62_08675.
* Pyridoxine phosphate => Pyridoxal phosphate. Pyridoxine phosphate + Oxygen <=> Hydrogen peroxide + Pyridoxal phosphate (R00278, EC 1.4.3.5). Catalysed by pyridoxamine 5'-phosphate oxidase: RHM62_12780, pdxH (RHM62_17690).
* O-Phospho-4-hydroxy-L-threonine => 4-Hydroxy-L-threonine. O-Phospho-4-hydroxy-L-threonine + H2O <=> 4-Hydroxy-L-threonine + Orthophosphate (R05086, EC 4.2.3.1). Catalysed by threonine synthase: thrC (RHM62_08000).
* Pyridoxine <=> Pyridoxal. Pyridoxine + Oxygen <=> Pyridoxal + Hydrogen peroxide (R01711, EC 1.4.3.5). Catalysed by pyridoxamine 5'-phosphate oxidase: RHM62_12780, pdxH.
* Pyridoxamine phosphate => Pyridoxal phosphate. Pyridoxamine phosphate + H2O + Oxygen <=> Pyridoxal phosphate + Ammonia + Hydrogen peroxide (R00277, EC 1.4.3.5). Catalysed by pyridoxamine 5'-phosphate oxidase: RHM62_12780, pdxH.
* Pyridoxamine <=> Pyridoxal. Pyridoxamine + H2O + Oxygen <=> Pyridoxal + Ammonia + Hydrogen peroxide (R01710, EC 1.4.3.5). Catalysed by pyridoxamine 5'-phosphate oxidase: RHM62_12780, pdxH.
